A pathway in Equus caballus.

Steps of the pathway:
- BDNF binds NGFR
- (EPHB1, EPHB2, EPHB3, EPHB4, EPHB6) -> NGFR (dashed line)
- (EPHB1, EPHB2, EPHB3, EPHB4, EPHB6) -> ARF1 (dashed line)
- (EPHB1, EPHB2, EPHB3, EPHB4, EPHB6) -> RHOA (dashed line)
- (EPHB1, EPHB2, EPHB3, EPHB4, EPHB6) -> STAT3 {P} (dashed line)
- ARF1 -> MMP1 (dashed line)
- MMP1 -> Invasion (dashed line)
- RHOA -> Cytokeleton remodeling (dashed line)
- Cytokeleton remodeling -> Invasion (dashed line)
- STAT3 {P} -> STAT3 {P} [nucleus]
- STAT3 {P} [nucleus] drives transcription or translation of (MMP2, TWIST1, MMP9)
- F2RL2 -> RAC1 (dashed line)
- RAC1 -> RAC1
- RAC1 -> (PAK1, PAK2, PAK3, PAK4, PAK5, PAK6)
- (PAK1, PAK2, PAK3, PAK4, PAK5, PAK6) -| RHOA
- PIK3CA:PIK3CB:PIK3CD:PIK3R3:PIK3R4:PIK3R5:PIK3R6:PIK3CG complex -> (AKT2, AKT3, AKT1 {P}) (dashed line)
- (AKT2, AKT3, AKT1 {P}) -> (AKT3, AKT1 {P}, AKT2)
- (AKT3, AKT1 {P}, AKT2) -> FOS:JUN complex
- FOS:JUN complex drives transcription or translation of (TWIST1, CDH11)

Also drawn, without a connecting line: MMP2; MMP9

Gene products (39): AKT2, AKT3, CDH11, NGEF, FOS, EPHB1, MMP9, MMP2, PIK3CA, PIK3CB, PIK3CD, PIK3R3, PIK3R4, PIK3R5, PIK3R6, TIAM1, TRIO, MMP1, TWIST1, PIK3CG, ARF1, RAC1, PAK1, AKT1, BDNF, F2RL2, JUN, RHOA, STAT3, NGFR, EPHB2, EPHB3, EPHB4, EPHB6, PAK2, PAK3, PAK4, PAK5, PAK6

Pathway name: Neural crest cell migration during development
Equus caballus pathway, WikiPathways WP4564
This pathway was inferred from Homo sapiens pathway WP4564.gpml (WP4564_r137876) with a 98.0% conversion rate.
Classified as: brain-derived neurotrophic factor signaling pathway; signaling pathway; migratory neural crest cell

During normal neuronal development, neural crest cells participate in migration and invasion processes. The growth factor BDNF binds to and activates NGFR (p75NTR) in various contexts, invoking signaling pathways that lead to transcriptional activation in the nucleus.  Also see the closely related pathway, "Neural crest cells in cancer" (WP4565).

Diagram labels: Increased level of EMT markers; Nucleus; Cytoplasm
References:
- Wislet S et al. (2018) From Neural Crest Development to Cancer and Vice Versa: How p75NTRand (Pro)neurotrophins Could Act on Cell Migration and Invasion? Front Mol Neurosci. PMID 30190671